Organism: Amycolatopsis decaplanina DSM 44594. Proteins placed by automatic annotation (unreviewed entries).

Sub-pathway: glycine from L-threonine
Step 1 of 2: L-threonine 3-dehydrogenase (EC 1.1.1.103). Genes: tdh (H074_27287, M2Z3V2)
  L-threonine + NAD(+) = (2S)-2-amino-3-oxobutanoate + NADH + H(+) [RHEA:13161]
Step 2 of 2: glycine C-acetyltransferase (EC 2.3.1.29). Genes: kbl (H074_27282, M2Z333)
  glycine + acetyl-CoA = (2S)-2-amino-3-oxobutanoate + CoA [RHEA:20736]

Pathway: L-threonine degradation via oxydo-reductase pathway (amino-acid degradation) in Amycolatopsis decaplanina DSM 44594.
